Gut microbiome atlas model msp_1251: Nicotinate and nicotinamide metabolism
Organism: unclassified Oscillibacter (metagenomic species pangenome msp_1251)
15 reactions.
The model file names no subsystems; reactions are grouped by the subsystem or pathway that their identifiers have in BiGG, VMH, KEGG or MetaCyc, so a group may be only a fragment of its pathway.

- H2O + NAD => AMP + Nicotinamide ribonucleotide in the cytosol. NAD+ phosphohydrolase (EC 3.6.1.22, 3.6.1.9), no gene assigned.
- ATP + Nicotinamide ribonucleotide <=> NAD + PPi in the cytosol. ATP:nicotinamide-nucleotide adenylyltransferase (EC 2.7.7.1, 2.7.7.18), no gene assigned.
- H2O + Nicotinamide ribonucleotide => NH3 + Nicotinate ribonucleotide in the cytosol. Nicotinamide-D-ribonucleotide amidohydrolase (EC 3.5.1.42), no gene assigned.
- PPi + Nicotinate ribonucleotide <=> H+ + PRPP + Niacin in the cytosol. Nicotinate D-ribonucleotide:pyrophosphate phosphoribosyltransferase (EC 2.4.2.11), no gene assigned.
- Phosphate + Nicotinate D-ribonucleoside <=> Niacin + Ribose 1-phosphate in the cytosol. Nicotinate D-ribonucleoside:orthophosphate ribosyltransferase (EC 2.4.2.1), no gene assigned.
- Phosphate + N-Ribosylnicotinamide <=> Nicotinamide + Ribose 1-phosphate in the cytosol. N-Ribosylnicotinamide:orthophosphate ribosyltransferase (EC 2.4.2.1), no gene assigned.
- H2O + Nicotinamide => NH3 + Niacin in the cytosol. Nicotinamide amidohydrolase (EC 3.5.1.19), no gene assigned.
- ATP + Nicotinate ribonucleotide <=> PPi + Deamido-NAD in the cytosol. ATP:nicotinamide-nucleotide adenylyltransferase (EC 2.7.7.1, 2.7.7.18), no gene assigned.
- H2O + ATP + L-Glutamine + Deamido-NAD => NAD + PPi + AMP + L-Glutamate in the cytosol. Deamido-NAD+:L-glutamine amido-ligase (AMP-forming) (EC 6.3.5.1), no gene assigned.
- H2O + Deamido-NAD => AMP + Nicotinate ribonucleotide in the cytosol. Deamino-NAD+ nucleotidohydrolase (EC 3.6.1.9, 3.6.1.22), no gene assigned.
- H2O + Nicotinate ribonucleotide => Phosphate + H+ + Nicotinate D-ribonucleoside in the cytosol. Nicotinate D-ribonucleotide phosphohydrolase (EC 3.1.3.5), no gene assigned.
- H2O + Nicotinamide ribonucleotide => Phosphate + H+ + N-Ribosylnicotinamide in the cytosol. Nicotinamide ribonucleotide phosphohydrolase (EC 3.1.3.5), no gene assigned.
- ATP + NAD => NADP + ADP in the cytosol. ATP:NAD+ 2'-phosphotransferase (EC 2.7.1.23), no gene assigned.
- NADPH + H+ + 6-Hydroxynicotinate => H2O + NADP + Niacin in the cytosol. nicotinate:NADP+ 6-oxidoreductase (hydroxylating) (EC 1.17.1.5), no gene assigned.
- H2O + Maleamate => NH3 + Maleate in the cytosol. Pyrazinamidase (EC 3.5.1.-), no gene assigned.